# WNT8A
Organism: Canis lupus familiaris

Receptors in cell-cell communication lists:
FZD4: listed by ConnectomeDB2025; inferred from the human pair; PMID 28733458
FZD5: listed by ConnectomeDB2025; inferred from the human pair; PMID 28733458
FZD8: listed by ConnectomeDB2025; inferred from the human pair; PMID 28733458
LRP6: listed by ConnectomeDB2025; inferred from the human pair; PMID 12900447, 33545636
PTK7: listed by ConnectomeDB2025; inferred from the human pair; PMID 21772251
ROR2: listed by ConnectomeDB2025; inferred from the human pair; PMID 30060804